Organism: Hordeum vulgare
Source: MapMan bin assignment (PLAZA 5.0)

Genes assigned to this bin (1):
- Horvu_MOREX_5H01G687500

MapMan bin: Protein biosynthesis > organelle machinery > plastidial ribosome > large ribosomal subunit proteome > component psRPL18
Identifier: 17.7.2.1.16
Parent bin: Protein biosynthesis > organelle machinery > plastidial ribosome > large ribosomal subunit proteome
